Steroid biosynthesis - Austrofundulus limnaeus (annual killifish)
KEGG pathway alim00100
Organism: Austrofundulus limnaeus (annual killifish) (Eukaryotes > Animals > Fishes > other Teleostei)
Projected from a reference pathway through KEGG orthologs, so not all of it need apply to this organism.
Class: Metabolism > Lipid metabolism

Cholesterol biosynthesis, FPP => cholesterol (module M00101, complete in this genome)
Step 1: trans,trans-Farnesyl diphosphate => Presqualene diphosphate. 2 trans,trans-Farnesyl diphosphate <=> Diphosphate + Presqualene diphosphate (R00702, EC 2.5.1.21). Catalysed by farnesyl-diphosphate farnesyltransferase: fdft1 (106516931).
Step 2: Presqualene diphosphate => Squalene. Presqualene diphosphate + NADPH + H+ <=> Diphosphate + Squalene + NADP+ (R02872, EC 2.5.1.21). Catalysed by farnesyl-diphosphate farnesyltransferase: fdft1.
Step 3: Squalene => (S)-2,3-Epoxysqualene. Squalene + Oxygen + [Reduced NADPH---hemoprotein reductase] <=> (S)-2,3-Epoxysqualene + [Oxidized NADPH---hemoprotein reductase] + H2O (R02874, EC 1.14.14.17). Catalysed by squalene monooxygenase: sqlea (106523620).
Step 4: (S)-2,3-Epoxysqualene <=> Lanosterol (R03199, EC 5.4.99.7). Catalysed by lanosterol synthase: lss (106529310), 106529311.
Step 5: Lanosterol => 4,4-Dimethyl-5alpha-cholesta-8,14,24-trien-3beta-ol. Lanosterol + 3 [Reduced NADPH---hemoprotein reductase] + 3 Oxygen <=> 4,4-Dimethyl-5alpha-cholesta-8,14,24-trien-3beta-ol + Formate + 3 [Oxidized NADPH---hemoprotein reductase] + 4 H2O (R05640, EC 1.14.14.154). Catalysed by sterol 14alpha-demethylase: cyp51a1 (106518131).
Step 6: 4,4-Dimethyl-5alpha-cholesta-8,14,24-trien-3beta-ol => 14-Demethyllanosterol. 14-Demethyllanosterol + NADP+ <=> 4,4-Dimethyl-5alpha-cholesta-8,14,24-trien-3beta-ol + NADPH + H+ (R05639, EC 1.3.1.70). Catalysed by Delta14-sterol reductase: tm7sf2 (106523126); Delta14-sterol reductase (lamin-B receptor): 106532953.
Step 7: 14-Demethyllanosterol => 4alpha-Methylzymosterol-4-carboxylate. 14-Demethyllanosterol + 6 Ferrocytochrome b5 + 3 Oxygen + 6 H+ <=> 4alpha-Methylzymosterol-4-carboxylate + 6 Ferricytochrome b5 + 4 H2O (R07509, EC 1.14.18.9). Catalysed by methylsterol monooxygenase: msmo1 (106525846).
Step 8: 4alpha-Methylzymosterol-4-carboxylate => 3-Keto-4-methylzymosterol. 4alpha-Methylzymosterol-4-carboxylate + NADP+ <=> 3-Keto-4-methylzymosterol + NADPH + H+ + CO2 (R07494, EC 1.1.1.170). Catalysed by sterol-4alpha-carboxylate 3-dehydrogenase (decarboxylating): nsdhl (106515962).
Step 9: 3-Keto-4-methylzymosterol => 4alpha-Methylzymosterol. 3-Keto-4-methylzymosterol + NADPH + H+ <=> 4alpha-Methylzymosterol + NADP+ (R07495, EC 1.1.1.270). Catalysed by 17beta-estradiol 17-dehydrogenase / 3beta-hydroxysteroid 3-dehydrogenase: hsd17b7 (106528419).
Step 10: 4alpha-Methylzymosterol => 4alpha-Carboxy-5alpha-cholesta-8,24-dien-3beta-ol. 4alpha-Methylzymosterol + 6 Ferrocytochrome b5 + 3 Oxygen + 6 H+ <=> 4alpha-Carboxy-5alpha-cholesta-8,24-dien-3beta-ol + 6 Ferricytochrome b5 + 4 H2O (R12403, EC 1.14.18.9). Catalysed by methylsterol monooxygenase: msmo1.
Step 11: 4alpha-Carboxy-5alpha-cholesta-8,24-dien-3beta-ol => Zymosterone. 4alpha-Carboxy-5alpha-cholesta-8,24-dien-3beta-ol + NADP+ <=> Zymosterone + NADPH + H+ + CO2 (R12404, EC 1.1.1.170). Catalysed by sterol-4alpha-carboxylate 3-dehydrogenase (decarboxylating): nsdhl.
Step 12: Zymosterone => Zymosterol. Zymosterone + NADPH + H+ <=> Zymosterol + NADP+ (R12405, EC 1.1.1.270). Catalysed by 17beta-estradiol 17-dehydrogenase / 3beta-hydroxysteroid 3-dehydrogenase: hsd17b7.
Step 13: Zymosterol <=> 5alpha-Cholest-8-en-3beta-ol. Zymosterol + NADPH + H+ <=> 5alpha-Cholest-8-en-3beta-ol + NADP+ (R07498, EC 1.3.1.72). Catalysed by Delta24-sterol reductase: dhcr24 (106536488).
Step 14: 5alpha-Cholest-8-en-3beta-ol => Lathosterol. Lathosterol <=> 5alpha-Cholest-8-en-3beta-ol (R03353, EC 5.3.3.5). Catalysed by cholestenol Delta-isomerase: ebp (106524384).
Step 15: Lathosterol => 7-Dehydrocholesterol. Lathosterol + 2 Ferrocytochrome b5 + Oxygen + 2 H+ <=> 7-Dehydrocholesterol + 2 Ferricytochrome b5 + 2 H2O (R07215, EC 1.14.19.20). Catalysed by Delta7-sterol 5-desaturase: 106514612, 106514613.
Step 16: 7-Dehydrocholesterol => Cholesterol. Cholesterol + NAD+ <=> 7-Dehydrocholesterol + NADH + H+ (R01451, EC 1.3.1.21). Catalysed by 7-dehydrocholesterol reductase: dhcr7 (106522244). Alternatively: Cholesterol + NADP+ <=> 7-Dehydrocholesterol + NADPH + H+ (R01456, EC 1.3.1.21). Catalysed by 7-dehydrocholesterol reductase: dhcr7.

Cholecalciferol biosynthesis (module M00103, complete in this genome)
Step 1: 7-Dehydrocholesterol => Vitamin D3. 7-Dehydrocholesterol + hn <=> Vitamin D3 (R03311). Non-enzymatic.
Step 2: Vitamin D3 => Calcidiol. Calcidiol + [Oxidized NADPH---hemoprotein reductase] + H2O <=> Vitamin D3 + [Reduced NADPH---hemoprotein reductase] + Oxygen (R03611, EC 1.14.14.24). Catalysed by vitamin D 25-hydroxylase: cyp2r1 (106530854).
Step 3: Calcidiol => Calcitriol. Calcidiol + 2 Reduced adrenal ferredoxin + 2 H+ + Oxygen <=> Calcitriol + Oxidized adrenal ferredoxin + H2O (R03610, EC 1.14.15.18). Catalysed by calcidiol 1-monooxygenase (25-hydroxyvitamin D3 1alpha-hydroxylase): cyp27b1 (106518084).

Further reactions
Obtusifoliol => 4alpha-Methyl-5alpha-ergosta-8,14,24(28)-trien-3beta-ol. Obtusifoliol + 3 [Reduced NADPH---hemoprotein reductase] + 3 Oxygen <=> 4alpha-Methyl-5alpha-ergosta-8,14,24(28)-trien-3beta-ol + Formate + 3 [Oxidized NADPH---hemoprotein reductase] + 4 H2O (R05731, EC 1.14.14.154). Catalysed by sterol 14alpha-demethylase: cyp51a1.
4alpha-Methyl-5alpha-ergosta-8,14,24(28)-trien-3beta-ol => 4alpha-Methylfecosterol. 4alpha-Methyl-5alpha-ergosta-8,14,24(28)-trien-3beta-ol + NADPH + H+ <=> 4alpha-Methylfecosterol + NADP+ (R07483, EC 1.3.1.70). Catalysed by Delta14-sterol reductase: tm7sf2.
4alpha-Methylfecosterol <=> 24-Methylenelophenol (R07484, EC 5.3.3.5). Catalysed by cholestenol Delta-isomerase: ebp.
Delta7-Avenasterol => 5-Dehydroavenasterol. Delta7-Avenasterol + 2 Ferrocytochrome b5 + Oxygen + 2 H+ <=> 5-Dehydroavenasterol + 2 Ferricytochrome b5 + 2 H2O (R07486, EC 1.14.19.20). Catalysed by Delta7-sterol 5-desaturase: 106514612, 106514613.
5-Dehydroavenasterol <=> Isofucosterol (R07487, EC 1.3.1.21). Catalysed by 7-dehydrocholesterol reductase: dhcr7.
Isofucosterol => beta-Sitosterol. Isofucosterol + NADPH + H+ <=> beta-Sitosterol + NADP+ (R07488, EC 1.3.1.-). Catalysed by Delta24-sterol reductase: dhcr24.
Episterol => 5-Dehydroepisterol. Episterol + 2 Ferrocytochrome b5 + Oxygen + 2 H+ <=> 5-Dehydroepisterol + 2 Ferricytochrome b5 + 2 H2O (R07491, EC 1.14.19.20). Catalysed by Delta7-sterol 5-desaturase: 106514612, 106514613.
5-Dehydroepisterol <=> 24-Methylenecholesterol (R07492, EC 1.3.1.21). Catalysed by 7-dehydrocholesterol reductase: dhcr7.
24-Methylenecholesterol => Campesterol. 24-Methylenecholesterol + NADPH + H+ <=> Campesterol + NADP+ (R07493, EC 1.3.1.-). Catalysed by Delta24-sterol reductase: dhcr24.
Episterol => 5,7,24(28)-Ergostatrienol. Episterol + 2 Ferrocytochrome b5 + Oxygen + 2 H+ <=> 5,7,24(28)-Ergostatrienol + 2 Ferricytochrome b5 + 2 H2O (R07505). Catalysed by Delta7-sterol 5-desaturase: 106514612, 106514613.
24-Methylenecholesterol => 24-epi-Campesterol. 24-Methylenecholesterol + NADPH + H+ <=> 24-epi-Campesterol + NADP+ (R11096, EC 1.3.1.-). Catalysed by Delta24-sterol reductase: dhcr24.
Lanosterol <=> 24,25-Dihydrolanosterol. Lanosterol + NADPH + H+ <=> 24,25-Dihydrolanosterol + NADP+ (R03689, EC 1.3.1.72). Catalysed by Delta24-sterol reductase: dhcr24.
Lanosterol => 4,4-Dimethyl-5alpha-cholesta-8,14,24-trien-3beta-ol. Lanosterol + 6 Reduced ferredoxin + 6 H+ + 3 Oxygen <=> 4,4-Dimethyl-5alpha-cholesta-8,14,24-trien-3beta-ol + Formate + 6 Oxidized ferredoxin + 4 H2O (R12323, EC 1.14.15.36). Catalysed by sterol 14alpha-demethylase: cyp51a1.
14-Demethyllanosterol <=> 4,4-Dimethyl-5alpha-cholesta-8-en-3beta-ol. 14-Demethyllanosterol + NADPH + H+ <=> 4,4-Dimethyl-5alpha-cholesta-8-en-3beta-ol + NADP+ (R07499, EC 1.3.1.72). Catalysed by Delta24-sterol reductase: dhcr24.
Zymosterol <=> 5alpha-Cholesta-7,24-dien-3beta-ol (R04804, EC 5.3.3.5). Catalysed by cholestenol Delta-isomerase: ebp.
7-Dehydrodesmosterol <=> 7-Dehydrocholesterol. 7-Dehydrodesmosterol + NADPH + H+ <=> 7-Dehydrocholesterol + NADP+ (R07507, EC 1.3.1.72). Catalysed by Delta24-sterol reductase: dhcr24.
Lathosterol <=> 5alpha-Cholesta-7,24-dien-3beta-ol. Lathosterol + NADP+ <=> 5alpha-Cholesta-7,24-dien-3beta-ol + NADPH + H+ (R05703, EC 1.3.1.72). Catalysed by Delta24-sterol reductase: dhcr24.
Cholesterol <=> Desmosterol. Cholesterol + NADP+ <=> Desmosterol + H+ + NADPH (R01457, EC 1.3.1.72). Catalysed by Delta24-sterol reductase: dhcr24.
Cholesterol <=> Cholesterol ester. Acyl-CoA + Cholesterol <=> CoA + Cholesterol ester (R01461, EC 2.3.1.26). Catalysed by sterol O-acyltransferase: soat1 (106512175), soat2 (106514738).
Cholesterol ester => Cholesterol. Cholesterol ester + H2O <=> Cholesterol + Fatty acid (R01462, EC 3.1.1.13). Catalysed by lysosomal acid lipase/cholesteryl ester hydrolase: lipf (106528199); bile salt-stimulated lipase: 106513561, 106527805.
Calcidiol => Secalciferol. Calcidiol + 2 Reduced adrenal ferredoxin + 2 H+ + Oxygen <=> Secalciferol + 2 Oxidized adrenal ferredoxin + H2O (R09516, EC 1.14.15.16). Catalysed by vitamin D3 24-hydroxylase: cyp24a1 (106533681).
Calcitriol => Calcitetrol. Calcitriol + 2 Reduced adrenal ferredoxin + 2 H+ + Oxygen <=> Calcitetrol + 2 Oxidized adrenal ferredoxin + H2O (R09515, EC 1.14.15.16). Catalysed by vitamin D3 24-hydroxylase: cyp24a1.

Modules complete in this genome
Cholecalciferol biosynthesis (M00103)
Cholesterol biosynthesis, FPP => cholesterol (M00101)
